XMP biosynthesis via salvage pathway in Pseudoponticoccus marisrubri

Class: Purine metabolism. Proteins placed by automatic annotation (unreviewed entries).

Sub-pathway: XMP from xanthine
Step 1 of 1: xanthine phosphoribosyltransferase (EC 2.4.2.22); hypoxanthine phosphoribosyltransferase (EC 2.4.2.8). Genes: gpt (AVJ23_07620, A0A0W7WM30)
  XMP + diphosphate = xanthine + 5-phospho-alpha-D-ribose 1-diphosphate [RHEA:10800]
  IMP + diphosphate = hypoxanthine + 5-phospho-alpha-D-ribose 1-diphosphate [RHEA:17973]
  GMP + diphosphate = guanine + 5-phospho-alpha-D-ribose 1-diphosphate [RHEA:25424]
